# Tnfrsf4
Organism: Mus musculus (translated from human by orthology)
Identifier: B1ASL3

Regulation collected from pathway and interaction resources:
1. Tnfsf4 (Tumor necrosis factor ligand superfamily member 4) activates Tnfrsf4 [CellChatDB, CellPhoneDB, CellTalkDB, Cellinker, DIP, DLRP, Fantom5, Guide2Pharma, HINT, HPMR, HPRD, ICELLNET, InnateDB, KEGG, Kirouac2010, Lit-BM-17, Ramilowski2015, SIGNOR, STRING, UniProt, Wang, Wojtowicz2020, connectomeDB2020, iTALK, scConnect; PMID 12134113, 16905106, 8076595, 11239407, 9488716]
2. Signalling regulators without a cited paper, each activates Tnfrsf4: Il2, Il2ra, Il2rb, Il2rg [Wang]
3. Esr1 (Estrogen receptor) regulates transcription of Tnfrsf4 [HTRIdb; PMID 18414489]
4. Myc (Myc proto-oncogene protein) regulates transcription of Tnfrsf4 [HTRIdb; PMID 18414489]
5. Smarca4 (SWI/SNF-related matrix-associated actin-dependent regulator of chromatin subfamily A member 4) regulates transcription of Tnfrsf4 [PAZAR; PMID 19505939]
6. Yy1 (Transcriptional repressor protein YY1) induces transcription of Tnfrsf4 [ExTRI, NTNU.Curated; PMID 17641042]
7. Binding partners, no direction known: Tnfrsf9 [HPRD, InnateDB; PMID 15941918]; Traf1 [HPRD, InnateDB; PMID 15941918, 9488716]; Traf2 [HINT, HPMR, HPRD, InnateDB, LMPID, Lit-BM-17, SPIKE; PMID 10518213, 15941918, 9418902, 16713569]; Traf3 [HINT, HPMR, HPRD, InnateDB; PMID 15941918, 9488716, 9418902]; Traf4 [HPRD, InnateDB; PMID 15941918]; Traf5 [HINT, HPMR, HPRD, InnateDB; PMID 15941918, 9488716]